Path2Models BMID000000140817: Selenocompound metabolism
Organism: Pseudomonas brassicacearum (strain NFM421)
8 reactions and 10 genes.
The model assigns no subsystems; reactions are grouped by the KEGG pathway of their KEGG reaction, so a group may be only a fragment of its pathway. Arrows are two-way because the pipeline did not curate directions.

- 2 H(+) + 3 H2O + 3 NADP(+) + hydrogen selenide ⇌ 5 H(+) + selenous acid + 3 NADPH in the intracellular. Hydrogen selenide:NADP+ oxidoreductase (EC 1.8.1.2, 1.8.1.9), encoded by PSEBR_a3564 or PSEBR_a4717.
- H2O + ATP + hydrogen selenide ⇌ H(+) + selenophosphate + AMP + phosphate in the intracellular. ATP:selenide, water phosphotransferase (EC 2.7.9.3), encoded by PSEBR_a1873.
- NH4(+) + 2-oxobutanoate + methylselenol ⇌ L-selenomethionine + H2O in the intracellular. Selenomethionine methanethiol-lyase (deaminating) (EC 4.4.1.1, 4.4.1.11), encoded by PSEBR_a3032.
- diphosphate(3-) + AMP + Sem-tRNA(Met) ⇌ L-selenomethionine + ATP + tRNA(Met) in the intracellular. Selenomethionine:tRNAMet ligase (AMP-forming) (EC 6.1.1.10), encoded by PSEBR_a4380.
- 5 H(+) + L-selenomethionine + tetrahydropteroyltri-L-glutamate(4-) ⇌ 5 H(+) + selenohomocysteine + 5-methyltetrahydropteroyltri-L-glutamate(4-) in the intracellular. 5-methyltetrahydropteroyltri-L-glutamate:L-selenohomocysteine Se-methyltransferase (EC 2.1.1.13, 2.1.1.14), encoded by PSEBR_a1946 or PSEBR_a4505.
- 2 H(+) + NH4(+) + pyruvate + selenohomocysteine ⇌ 2 H(+) + L-selenocystathionine + H2O in the intracellular. Selenocystathionine L-homocysteine-lyase (deaminating) (EC 4.4.1.8), encoded by PSEBR_a2843.
- 2 H(+) + selenic acid + ATP ⇌ 2 H(+) + diphosphate(3-) + adenosine 5'-phosphoselenate in the intracellular. ATP:selenate adenylyltransferase (EC 2.7.7.4), encoded by PSEBR_a4725 or PSEBR_a4726.
- 2 H2O + 2 NADP(+) + methylselenol ⇌ 2 H(+) + Methylselenic acid + 2 NADPH in the intracellular. methaneselenol:NADP+ oxidoreductase (EC 1.8.1.9), encoded by PSEBR_a3564 or PSEBR_a4717.